EMBL GEMs Bradyrhizobium lablabi GAS499: Glycine and Serine Metabolism
Organism: Bradyrhizobium lablabi GAS499
9 reactions and 17 genes.
The model file names no subsystems; reactions are grouped by the subsystem or pathway that their identifiers have in BiGG, VMH, KEGG or MetaCyc, so a group may be only a fragment of its pathway.

- NADP+ + D-Serine <=> 2-Aminomalonate semialdehyde + H+ + NADPH in the cytosol. D-serine dehydrogenase, encoded by WP_079539012.1 or WP_079540637.1.
- NADP+ + L-Serine <=> 2-Aminomalonate semialdehyde + H+ + NADPH in the cytosol. L-serine dehydrogenase (EC 1.1.1.276), encoded by WP_079539012.1 or WP_079540637.1 or WP_079541529.1.
- ATP + (R)-Glycerate => D-Glycerate 2-phosphate + ADP + H+ in the cytosol. Glycerate kinase (EC 2.7.1.31), encoded by WP_079543701.1.
- 3-Phospho-D-glycerate + NAD+ => 3-Phosphohydroxypyruvate + H+ + NADH in the cytosol. Phosphoglycerate dehydrogenase (EC 1.1.1.95), encoded by WP_079537164.1 or WP_079538256.1 or WP_079542760.1 or WP_079542764.1 or WP_079542812.1 or WP_079544526.1.
- 3-Phosphohydroxypyruvate + L-Glutamate => 2-Oxoglutarate + O-Phospho-L-serine in the cytosol. Phosphoserine transaminase (EC 2.6.1.52), encoded by WP_079542758.1.
- H2O + O-Phospho-L-serine => Phosphate + L-Serine in the cytosol. Phosphoserine phosphatase (L-serine) (EC 3.1.3.3), encoded by WP_079538106.1.
- L-Serine + 5,6,7,8-Tetrahydrofolate <=> Glycine + H2O + 5,10-Methylenetetrahydrofolate in the cytosol. Glycine hydroxymethyltransferase, reversible (EC 2.1.2.1), encoded by WP_079545893.1.
- L-Serine => Ammonium + Pyruvate in the cytosol. L-serine deaminase (EC 4.3.1.19), encoded by WP_079541888.1 or WP_079543129.1.
- NAD+ + L-Threonine => L-2-Amino-3-oxobutanoate + H+ + NADH in the cytosol. L-threonine dehydrogenase (EC 1.1.1.103), encoded by WP_079537780.1 or WP_079543212.1.